# Phenylalanine, tyrosine and tryptophan biosynthesis - Paracoccus pantotrophus
KEGG pathway ppan00400
Organism: Paracoccus pantotrophus (Prokaryotes > Bacteria > Alphaproteobacteria > Paracoccus)
Projected from a reference pathway through KEGG orthologs, so not all of it need apply to this organism.
Class: Metabolism > Amino acid metabolism

Shikimate pathway, phosphoenolpyruvate + erythrose-4P => chorismate (module M00022, complete in this genome):
1. Phosphoenolpyruvate + D-Erythrose 4-phosphate => 2-Dehydro-3-deoxy-D-arabino-heptonate 7-phosphate. Phosphoenolpyruvate + D-Erythrose 4-phosphate + H2O <=> 2-Dehydro-3-deoxy-D-arabino-heptonate 7-phosphate + Orthophosphate (R01826, EC 2.5.1.54). Catalysed by 3-deoxy-7-phosphoheptulonate synthase: ESD82_04780, ESD82_09540.
2. 2-Dehydro-3-deoxy-D-arabino-heptonate 7-phosphate => 3-Dehydroquinate. 2-Dehydro-3-deoxy-D-arabino-heptonate 7-phosphate <=> 3-Dehydroquinate + Orthophosphate (R03083, EC 4.2.3.4). Catalysed by 3-dehydroquinate synthase: ESD82_04505.
3. 3-Dehydroquinate <=> 3-Dehydroshikimate. 3-Dehydroquinate <=> 3-Dehydroshikimate + H2O (R03084, EC 4.2.1.10). Catalysed by 3-dehydroquinate dehydratase II: aroQ (ESD82_21105).
4. 3-Dehydroshikimate <=> Shikimate. Shikimate + NADP+ <=> 3-Dehydroshikimate + NADPH + H+ (R02413, EC 1.1.1.25). Catalysed by shikimate dehydrogenase: ESD82_21425.
5. Shikimate => Shikimate 3-phosphate. ATP + Shikimate <=> ADP + Shikimate 3-phosphate (R02412, EC 2.7.1.71). Catalysed by shikimate kinase: ESD82_04500.
6. Shikimate 3-phosphate <=> 5-O-(1-Carboxyvinyl)-3-phosphoshikimate. Phosphoenolpyruvate + Shikimate 3-phosphate <=> Orthophosphate + 5-O-(1-Carboxyvinyl)-3-phosphoshikimate (R03460, EC 2.5.1.19). Catalysed by 3-phosphoshikimate 1-carboxyvinyltransferase: aroA (ESD82_12950).
7. 5-O-(1-Carboxyvinyl)-3-phosphoshikimate => Chorismate. 5-O-(1-Carboxyvinyl)-3-phosphoshikimate <=> Chorismate + Orthophosphate (R01714, EC 4.2.3.5). Catalysed by chorismate synthase: aroC (ESD82_06155).

Tryptophan biosynthesis, chorismate => tryptophan (module M00023, complete in this genome):
1. Chorismate => Anthranilate. Chorismate + Ammonia <=> Anthranilate + Pyruvate + H2O (R00985, EC 4.1.3.27). Catalysed by anthranilate synthase component I: ESD82_13430; anthranilate synthase component II: ESD82_13410. Alternatively: Chorismate + L-Glutamine <=> Anthranilate + Pyruvate + L-Glutamate (R00986, EC 4.1.3.27). Catalysed by anthranilate synthase component I: ESD82_13430; anthranilate synthase component II: ESD82_13410.
2. Anthranilate <=> N-(5-Phospho-D-ribosyl)anthranilate. N-(5-Phospho-D-ribosyl)anthranilate + Diphosphate <=> Anthranilate + 5-Phospho-alpha-D-ribose 1-diphosphate (R01073, EC 2.4.2.18). Catalysed by anthranilate phosphoribosyltransferase: trpD (ESD82_13405).
3. N-(5-Phospho-D-ribosyl)anthranilate <=> 1-(2-Carboxyphenylamino)-1-deoxy-D-ribulose 5-phosphate (R03509, EC 5.3.1.24). Catalysed by phosphoribosylanthranilate isomerase: ESD82_02205.
4. 1-(2-Carboxyphenylamino)-1-deoxy-D-ribulose 5-phosphate <=> Indoleglycerol phosphate. 1-(2-Carboxyphenylamino)-1-deoxy-D-ribulose 5-phosphate <=> Indoleglycerol phosphate + CO2 + H2O (R03508, EC 4.1.1.48). Catalysed by indole-3-glycerol phosphate synthase: trpC (ESD82_13395).
5. Indoleglycerol phosphate <=> L-Tryptophan. L-Serine + Indoleglycerol phosphate <=> L-Tryptophan + D-Glyceraldehyde 3-phosphate + H2O (R02722, EC 4.2.1.20). Catalysed by tryptophan synthase alpha chain: ESD82_20130; tryptophan synthase beta chain: trpB (ESD82_02195).

Phenylalanine biosynthesis, chorismate => phenylpyruvate => phenylalanine (module M00024, partly present):
1. Chorismate <=> Prephenate (R01715, EC 5.4.99.5). Catalysed by chorismate mutase: ESD82_06390.
2. Prephenate => Phenylpyruvate. Prephenate <=> Phenylpyruvate + H2O + CO2 (R01373, EC 4.2.1.51). Catalysed by prephenate dehydratase: ESD82_05325.
3. Phenylpyruvate <=> L-Phenylalanine. L-Phenylalanine + 2-Oxoglutarate <=> Phenylpyruvate + L-Glutamate (R00694, EC 2.6.1.1, 2.6.1.9). Catalysed by aspartate aminotransferase: ESD82_00440, ESD82_14440, ESD82_20505; aspartate aminotransferase: ESD82_12655; histidinol-phosphate aminotransferase: ESD82_12775, ESD82_14990.

Further reactions:
* Prephenate <=> 3-(4-Hydroxyphenyl)pyruvate. Prephenate + NAD+ <=> 3-(4-Hydroxyphenyl)pyruvate + CO2 + NADH + H+ (R01728, EC 1.3.1.12). Catalysed by cyclohexadieny/prephenate dehydrogenase: ESD82_14985.
* 3-(4-Hydroxyphenyl)pyruvate <=> L-Tyrosine. L-Tyrosine + 2-Oxoglutarate <=> 3-(4-Hydroxyphenyl)pyruvate + L-Glutamate (R00734, EC 2.6.1.1, 2.6.1.9). Catalysed by aspartate aminotransferase: ESD82_00440, ESD82_14440, ESD82_20505; aspartate aminotransferase: ESD82_12655; histidinol-phosphate aminotransferase: ESD82_12775, ESD82_14990.
* L-Arogenate => L-Tyrosine. L-Arogenate + NAD+ <=> L-Tyrosine + CO2 + NADH + H+ (R00732, EC 1.3.1.43). Catalysed by cyclohexadieny/prephenate dehydrogenase: ESD82_14985.
* L-Arogenate => L-Phenylalanine. L-Arogenate <=> L-Phenylalanine + H2O + CO2 (R00691, EC 4.2.1.51). Catalysed by prephenate dehydratase: ESD82_05325.
* 3-Dehydroshikimate => 3,4-Dihydroxybenzoate. 3-Dehydroshikimate <=> 3,4-Dihydroxybenzoate + H2O (R01627, EC 4.2.1.118). Catalysed by 3-dehydroshikimate dehydratase: ESD82_05135.
* Indoleglycerol phosphate <=> Indole. Indoleglycerol phosphate <=> Indole + D-Glyceraldehyde 3-phosphate (R02340, EC 4.2.1.20). Catalysed by tryptophan synthase alpha chain: ESD82_20130; tryptophan synthase beta chain: trpB.
* Indole => L-Tryptophan. L-Serine + Indole <=> L-Tryptophan + H2O (R00674, EC 4.2.1.20). Catalysed by tryptophan synthase alpha chain: ESD82_20130; tryptophan synthase beta chain: trpB.

Modules complete in this genome:
* Shikimate pathway, phosphoenolpyruvate + erythrose-4P => chorismate (M00022)
* Tryptophan biosynthesis, chorismate => tryptophan (M00023)
